7,8-dihydroneopterin triphosphate biosynthesis in Labilibaculum manganireducens

Class: Cofactor biosynthesis. Proteins placed by automatic annotation (unreviewed entries).

Sub-pathway: 7,8-dihydroneopterin triphosphate from GTP
Step 1 of 1: GTP cyclohydrolase I (EC 3.5.4.16). Genes: folE (BZG01_02560, A0A2N3IFY7)
  GTP + H2O = 7,8-dihydroneopterin 3'-triphosphate + formate + H(+) [RHEA:17473]
